Organism: Spirodela polyrhiza
Source: MapMan bin assignment (PLAZA 5.0)

Genes assigned to this bin (2):
- Spipo0G0074000
- Spipo0G0087700

MapMan bin: Lipid metabolism > sphingolipid biosynthesis > serine C-palmitoyltransferase complex > catalytic subunit LCB2
Identifier: 5.4.1.2
Parent bin: Lipid metabolism > sphingolipid biosynthesis > serine C-palmitoyltransferase complex
